Pathway: Polyketide sugar unit biosynthesis - Candidatus Falkowbacteria bacterium NC_groundwater_1683_Pr3_B-0.1um_40_26
KEGG pathway fbn00523
Organism: Candidatus Falkowbacteria bacterium NC_groundwater_1683_Pr3_B-0.1um_40_26 (Prokaryotes > Bacteria > Bacteria incertae sedis > Bacteria candidate phyla)
The steps and any description are KEGG's general ones. This genome's genes are matched to them by orthology.
Only part of this genome's gene assignments is listed here.
Class: Metabolism > Metabolism of terpenoids and polyketides

dTDP-L-Rha biosynthesis, Glc-1P => dTDP-L-Rha (module M00793, complete in this genome)
1. D-Glucose 1-phosphate => dTDP-glucose. Reaction R02328.
2. dTDP-glucose => dTDP-4-oxo-6-deoxy-D-glucose. dTDP-glucose <=> dTDP-4-oxo-6-deoxy-D-glucose + H2O (R06513, EC 4.2.1.46). Catalysed by dTDP-glucose 4,6-dehydratase: rfbB (HY931_00290).
3. dTDP-4-oxo-6-deoxy-D-glucose => dTDP-4-dehydro-beta-L-rhamnose. Reaction R06514.
4. dTDP-4-dehydro-beta-L-rhamnose => dTDP-L-rhamnose. dTDP-L-rhamnose + NADP+ <=> dTDP-4-dehydro-beta-L-rhamnose + NADPH + H+ (R02777, EC 1.1.1.133). Catalysed by dTDP-4-dehydrorhamnose reductase: rfbD (HY931_01705).

Modules complete in this genome
* dTDP-L-Rha biosynthesis, Glc-1P => dTDP-L-Rha (M00793)
